Organism: Canis lupus familiaris

Receptors in cell-cell communication lists:
ALK (ALK tyrosine kinase receptor): listed by ConnectomeDB2025; inferred from the human pair; PMID 26630010, 34646012
LTK: listed by ConnectomeDB2025; inferred from the human pair; PMID 26630010, 34646012

Ligand: ALKAL2